Cobalamin transport and metabolism - Vitreoscilla sp. C1
KEGG pathway vit04980
Organism: Vitreoscilla sp. C1 (Prokaryotes > Bacteria > Betaproteobacteria > Vitreoscilla)
Projected from a reference pathway through KEGG orthologs, so not all of it need apply to this organism.
Class: Organismal Systems > Digestive system

Interactions and regulation (reference wiring, genes placed by orthology)
ADP71_24100 [MMAB] activates Cob(II)alamin by binding.

Genes
ADP71_24100: cobalamin adenosyltransferase [K00798; EC 2.5.1.17]
ADP71_30240: methionine synthase [K00548; EC 2.1.1.13]
